Urate degradation in Psilopogon haemacephalus

Class: Purine metabolism. Proteins placed by automatic annotation (unreviewed entries).

Sub-pathway: (S)-allantoin from urate
Step 1 of 3: factor independent urate hydroxylase (EC 1.7.3.3). Genes: Uox (PSIHAE_R09131, A0A7K9CL82)
  urate + O2 + H2O = 5-hydroxyisourate + H2O2 [RHEA:21368]
